EMBL GEMs Streptomyces cattleya NRRL 8057 DSM 46488: Valine, leucine, and isoleucine metabolism
Organism: Streptomyces cattleya NRRL 8057 DSM 46488
21 reactions and 18 genes.
The model file names no subsystems; reactions are grouped by the subsystem or pathway that their identifiers have in BiGG, VMH, KEGG or MetaCyc, so a group may be only a fragment of its pathway.

1. 3-hydroxyisobutyryl-CoA hydrolase (3HBCOAHL), EC 3.1.2.4
   H2O + (S)-3-Hydroxyisobutyryl-CoA => CoA + H+ + 3-Hydroxy-2-methylpropanoate  (cytosol)
   Genes: WP_014151277.1

2. 3-hydroxyisobutyrate dehydrogenase (HIBDkt), EC 1.1.1.35
   NAD+ + 3-Hydroxy-2-methylpropanoate => H+ + NADH + (S)-Methylmalonate semialdehyde  (cytosol)

3. Acetolactate synthase (ACLS), EC 2.2.1.6
   H+ + 2 Pyruvate => (S)-2-Acetolactate + CO2  (cytosol)
   Genes: (WP_014140861.1 and WP_014145050.1) or (WP_014145049.1 and WP_014145050.1)

4. Ketol-acid reductoisomerase (2,3-dihydroxy-3-methylbutanoate) (KARA1), EC 1.1.1.86
   (R)-2,3-Dihydroxy-3-methylbutanoate + NADP+ <=> (S)-2-Acetolactate + H+ + NADPH  (cytosol)
   Genes: WP_014145051.1

5. Acyl CoA dehydrogenase  isobutyryl CoA (ACOADH2), EC 1.3.99.2
   O2 + 2 Isobutyryl-CoA => 2 H2O + 2 2-Methylprop-2-enoyl-CoA  (cytosol)
   Genes: WP_014142615.1

6. Dihydroxy-acid dehydratase (2,3-dihydroxy-3-methylbutanoate) (DHAD1), EC 4.2.1.9
   (R)-2,3-Dihydroxy-3-methylbutanoate => 3-Methyl-2-oxobutanoate + H2O  (cytosol)
   Genes: WP_014146167.1 or WP_014627940.1

7. 2-isopropylmalate synthase (IPPS), EC 2.3.3.13
   3-Methyl-2-oxobutanoate + Acetyl-CoA + H2O => 3-Carboxy-3-hydroxy-4-methylpentanoate + CoA + H+  (cytosol)
   Genes: WP_014142335.1 or WP_014145073.1

8. 2-isopropylmalate hydratase (IPPMIb), EC 4.2.1.33
   2-Isopropylmaleate + H2O <=> 3-Carboxy-3-hydroxy-4-methylpentanoate  (cytosol)
   Genes: WP_014145098.1 and WP_014145099.1

9. Valine dehydrogenase (VALDHr), EC 1.4.1.23, 1.4.1.9
   H2O + NAD+ + L-Valine <=> 3-Methyl-2-oxobutanoate + H+ + NADH + Ammonium  (cytosol)
   Genes: WP_014144085.1

10. Valine transaminase (VALTA), EC 2.6.1.6
   2-Oxoglutarate + L-Valine <=> 3-Methyl-2-oxobutanoate + L-Glutamate  (cytosol)
   Genes: WP_014143435.1 or WP_014145067.1 or WP_014145984.1

11. Isoleucine transaminase (ILETA), EC 2.6.1.42
   2-Oxoglutarate + L-Isoleucine <=> (S)-3-Methyl-2-oxopentanoate + L-Glutamate  (cytosol)
   Genes: WP_014143435.1 or WP_014145067.1 or WP_014145984.1

12. Leucine transaminase (LEUTA), EC 2.6.1.67
   2-Oxoglutarate + L-Leucine <=> 4-Methyl-2-oxopentanoate + L-Glutamate  (cytosol)
   Genes: WP_014143435.1 or WP_014145067.1 or WP_014145984.1

13. Leucine transaminase (irreversible) (LEUTAi), EC 2.6.1.67
   4-Methyl-2-oxopentanoate + L-Glutamate => 2-Oxoglutarate + L-Leucine  (cytosol)
   Genes: WP_014143435.1

14. L leucine dehydrogenase (LLEUDr), EC 1.4.1.9
   H2O + L-Leucine + NAD+ <=> 4-Methyl-2-oxopentanoate + H+ + NADH + Ammonium  (cytosol)
   Genes: WP_014144085.1

15. 3-isopropylmalate dehydrogenase (IPMD), EC 1.1.1.85
   3-Carboxy-2-hydroxy-4-methylpentanoate + NAD+ => 3-Carboxy-4-methyl-2-oxopentanoate + H+ + NADH  (cytosol)
   Genes: WP_014145066.1

16. 2-Oxo-4-methyl-3-carboxypentanoate decarboxylation (OMCDC), EC 1.1.1.85
   3-Carboxy-4-methyl-2-oxopentanoate + H+ => 4-Methyl-2-oxopentanoate + CO2  (cytosol)
   Genes: none (spontaneous)

17. 3-isopropylmalate dehydratase (IPPMIa), EC 4.2.1.33
   3-Carboxy-2-hydroxy-4-methylpentanoate <=> 2-Isopropylmaleate + H2O  (cytosol)
   Genes: WP_014145098.1 and WP_014145099.1

18. L-threonine deaminase (THRD_L), EC 4.3.1.19
   L-Threonine => 2-Oxobutanoate + Ammonium  (cytosol)
   Genes: WP_014144557.1

19. 2-aceto-2-hydroxybutanoate synthase (ACHBS), EC 2.2.1.6
   2-Oxobutanoate + H+ + Pyruvate => (S)-2-Aceto-2-hydroxybutanoate + CO2  (cytosol)

20. Ketol-acid reductoisomerase (2-Acetolactate) (KARA2), EC 1.1.1.86
   (S)-2-Aceto-2-hydroxybutanoate + H+ + NADPH <=> (R)-2,3-Dihydroxy-3-methylpentanoate + NADP+  (cytosol)
   Genes: WP_014145051.1

21. Dihydroxy-acid dehydratase (2,3-dihydroxy-3-methylpentanoate) (DHAD2), EC 4.2.1.9
   (R)-2,3-Dihydroxy-3-methylpentanoate => (S)-3-Methyl-2-oxopentanoate + H2O  (cytosol)
   Genes: WP_014146167.1 or WP_014627940.1

Genes: WP_014151277.1, WP_014140861.1, WP_014145050.1, WP_014145049.1, WP_014142615.1, WP_014146167.1, WP_014627940.1, WP_014143435.1, WP_014145067.1, WP_014145984.1, WP_014145066.1, WP_014145098.1, WP_014145099.1, WP_014142335.1, WP_014145073.1, WP_014145051.1, WP_014144085.1, WP_014144557.1